Lipid metabolism > glycerolipid biosynthesis > phosphatidylethanolamine > mitochondrial phosphatidylserine decarboxylation pathway > phosphatidylserine-transfer-dependent route
Sequoiadendron giganteum, MapMan bin assignment (PLAZA 5.0)

Identifier: 5.2.4.3.1
Parent bin: Lipid metabolism > glycerolipid biosynthesis > phosphatidylethanolamine > mitochondrial phosphatidylserine decarboxylation pathway
Child terms with annotated genes: Lipid metabolism > glycerolipid biosynthesis > phosphatidylethanolamine > mitochondrial phosphatidylserine decarboxylation pathway > phosphatidylserine-transfer-dependent route > UPS2-Mdm35 phospholipid transfer complex (2)

Lipid metabolism > glycerolipid biosynthesis > phosphatidylethanolamine > mitochondrial phosphatidylserine decarboxylation pathway > phosphatidylserine-transfer-dependent route > UPS2-Mdm35 phospholipid transfer complex (2):
SEGI_38617, SEGI_00789
